Organism: Kluyvera cryocrescens. Proteins placed by automatic annotation (unreviewed entries).

Sub-pathway: 4-amino-4-deoxy-alpha-L-arabinose undecaprenyl phosphate from UDP-4-deoxy-4-formamido-beta-L-arabinose and undecaprenyl phosphate
Step 2 of 2: 4-deoxy-4-formamido-L-arabinose-phosphoundecaprenol deformylase (EC 3.5.1.n3). Genes: arnD (NCTC12993_01061, A0A485AEY9)
  4-deoxy-4-formamido-alpha-L-arabinopyranosyl di-trans,octa-cis-undecaprenyl phosphate + H2O = 4-amino-4-deoxy-alpha-L-arabinopyranosyl di-trans,octa-cis-undecaprenyl phosphate + formate [RHEA:27734]

Pathway: 4-amino-4-deoxy-alpha-L-arabinose undecaprenyl phosphate biosynthesis (glycolipid biosynthesis) in Kluyvera cryocrescens.
